Organism: Vitis vinifera
Source: PlantRegMap
Method: promoter scan with the factor's binding motif, no further support

Genes with the motif in their promoter (432):
GSVIVG01022381001, GSVIVG01005754001, GSVIVG01008885001, GSVIVG01002278001, GSVIVG01006154001, GSVIVG01008750001, GSVIVG01003434001, GSVIVG01023789001, GSVIVG01018807001, GSVIVG01037598001, GSVIVG01016368001, GSVIVG01006276001, GSVIVG01018739001, GSVIVG01019442001, GSVIVG01024167001, GSVIVG01009889001, GSVIVG01025868001, GSVIVG01038626001, GSVIVG01020112001, GSVIVG01027478001, GSVIVG01032337001, GSVIVG01006633001, GSVIVG01001165001, GSVIVG01028106001, GSVIVG01030697001,
GSVIVG01009160001, GSVIVG01036871001, GSVIVG01033620001, GSVIVG01013236001, GSVIVG01031951001, GSVIVG01015382001, GSVIVG01010755001, GSVIVG01035630001, GSVIVG01017172001, GSVIVG01022813001, GSVIVG01015589001, GSVIVG01027598001, GSVIVG01016708001, GSVIVG01013268001, GSVIVG01025220001, GSVIVG01015280001, GSVIVG01029244001, GSVIVG01023714001, GSVIVG01016298001, GSVIVG01012213001, GSVIVG01031351001, GSVIVG01034615001, GSVIVG01008553001, GSVIVG01009862001, GSVIVG01023713001,
GSVIVG01033021001, GSVIVG01031954001, GSVIVG01017676001, GSVIVG01034074001, GSVIVG01025042001, GSVIVG01021032001, GSVIVG01024037001, GSVIVG01015544001, GSVIVG01013781001, GSVIVG01019430001, GSVIVG01009935001, GSVIVG01025323001, GSVIVG01008789001, GSVIVG01034912001, GSVIVG01020670001, GSVIVG01034143001, GSVIVG01000391001, GSVIVG01032491001, GSVIVG01027081001, GSVIVG01027878001, GSVIVG01012479001, GSVIVG01007911001, GSVIVG01032595001, GSVIVG01022074001, GSVIVG01006711001,
GSVIVG01017695001, GSVIVG01000121001, GSVIVG01014046001, GSVIVG01015227001, GSVIVG01001675001, GSVIVG01023788001, GSVIVG01028251001, GSVIVG01007765001, GSVIVG01034926001, GSVIVG01012377001, GSVIVG01014154001, GSVIVG01036922001, GSVIVG01030668001, GSVIVG01037810001, GSVIVG01021910001, GSVIVG01007271001, GSVIVG01038715001, GSVIVG01010746001, GSVIVG01030033001, GSVIVG01008068001, GSVIVG01015054001, GSVIVG01037835001, GSVIVG01020023001, GSVIVG01017443001, GSVIVG01021742001,
GSVIVG01018975001, GSVIVG01028033001, GSVIVG01033459001, GSVIVG01010471001, GSVIVG01012666001, GSVIVG01012894001, GSVIVG01028887001, GSVIVG01011955001, GSVIVG01010308001, GSVIVG01001149001, GSVIVG01032175001, GSVIVG01004308001, GSVIVG01015490001, GSVIVG01020089001, GSVIVG01013115001, GSVIVG01030453001, GSVIVG01032398001, GSVIVG01037400001, GSVIVG01022079001, GSVIVG01002722001, GSVIVG01017690001, GSVIVG01014838001, GSVIVG01037703001, GSVIVG01016101001, GSVIVG01002054001,
GSVIVG01011538001, GSVIVG01013015001, GSVIVG01029563001, GSVIVG01028343001, GSVIVG01007810001, GSVIVG01016257001, GSVIVG01008088001, GSVIVG01031780001, GSVIVG01026977001, GSVIVG01010525001, GSVIVG01004317001, GSVIVG01033170001, GSVIVG01027634001, GSVIVG01003866001, GSVIVG01025079001, GSVIVG01017938001, GSVIVG01013288001, GSVIVG01025867001, GSVIVG01021791001, GSVIVG01006375001, GSVIVG01036567001, GSVIVG01025870001, GSVIVG01034217001, GSVIVG01014334001, GSVIVG01017849001,
GSVIVG01024396001, GSVIVG01015866001, GSVIVG01020649001, GSVIVG01016349001, GSVIVG01015266001, GSVIVG01016718001, GSVIVG01034018001, GSVIVG01014444001, GSVIVG01011139001, GSVIVG01016812001, GSVIVG01038732001, GSVIVG01037655001, GSVIVG01022683001, GSVIVG01036071001, GSVIVG01000585001, GSVIVG01029822001, GSVIVG01017770001, GSVIVG01003252001, GSVIVG01032377001, GSVIVG01026431001, GSVIVG01024976001, GSVIVG01025237001, GSVIVG01031963001, GSVIVG01027755001, GSVIVG01011020001,
GSVIVG01024750001, GSVIVG01016510001, GSVIVG01012853001, GSVIVG01008364001, GSVIVG01035749001, GSVIVG01032405001, GSVIVG01033559001, GSVIVG01007813001, GSVIVG01016364001, GSVIVG01030735001, GSVIVG01035109001, GSVIVG01034978001, GSVIVG01030205001, GSVIVG01014656001, GSVIVG01004102001, GSVIVG01023903001, GSVIVG01020548001, GSVIVG01022217001, GSVIVG01038260001, GSVIVG01014168001, GSVIVG01035100001, GSVIVG01003670001, GSVIVG01037463001, GSVIVG01009261001, GSVIVG01028068001,
GSVIVG01019739001, GSVIVG01003719001, GSVIVG01025259001, GSVIVG01017246001, GSVIVG01021187001, GSVIVG01024788001, GSVIVG01034023001, GSVIVG01036412001, GSVIVG01025772001, GSVIVG01036964001, GSVIVG01008224001, GSVIVG01006689001, GSVIVG01013461001, GSVIVG01031842001, GSVIVG01024641001, GSVIVG01000191001, GSVIVG01025483001, GSVIVG01016189001, GSVIVG01011753001, GSVIVG01009704001, GSVIVG01008579001, GSVIVG01001657001, GSVIVG01008228001, GSVIVG01033696001, GSVIVG01036529001,
GSVIVG01019609001, GSVIVG01019761001, GSVIVG01008077001, GSVIVG01025576001, GSVIVG01028796001, GSVIVG01004943001, GSVIVG01003150001, GSVIVG01018278001, GSVIVG01025029001, GSVIVG01014170001, GSVIVG01009558001, GSVIVG01031259001, GSVIVG01033063001, GSVIVG01023892001, GSVIVG01013378001, GSVIVG01021091001, GSVIVG01014151001, GSVIVG01024305001, GSVIVG01013051001, GSVIVG01026713001, GSVIVG01029823001, GSVIVG01031221001, GSVIVG01008560001, GSVIVG01011719001, GSVIVG01000114001,
GSVIVG01038716001, GSVIVG01015048001, GSVIVG01035940001, GSVIVG01026961001, GSVIVG01015342001, GSVIVG01033703001, GSVIVG01010939001, GSVIVG01024745001, GSVIVG01012080001, GSVIVG01003666001, GSVIVG01019734001, GSVIVG01030203001, GSVIVG01034087001, GSVIVG01033516001, GSVIVG01022368001, GSVIVG01021723001, GSVIVG01028852001, GSVIVG01016790001, GSVIVG01000440001, GSVIVG01033550001, GSVIVG01031953001, GSVIVG01004080001, GSVIVG01014441001, GSVIVG01030567001, GSVIVG01033261001,
GSVIVG01024476001, GSVIVG01032162001, GSVIVG01028435001, GSVIVG01018940001, GSVIVG01032461001, GSVIVG01015238001, GSVIVG01026563001, GSVIVG01036089001, GSVIVG01029202001, GSVIVG01027162001, GSVIVG01014407001, GSVIVG01024698001, GSVIVG01026740001, GSVIVG01019597001, GSVIVG01028311001, GSVIVG01025364001, GSVIVG01010724001, GSVIVG01009081001, GSVIVG01034975001, GSVIVG01029908001, GSVIVG01026750001, GSVIVG01022790001, GSVIVG01009119001, GSVIVG01001829001, GSVIVG01020293001,
GSVIVG01032735001, GSVIVG01009455001, GSVIVG01027582001, GSVIVG01037461001, GSVIVG01021873001, GSVIVG01007446001, GSVIVG01024181001, GSVIVG01037936001, GSVIVG01025386001, GSVIVG01006894001, GSVIVG01013653001, GSVIVG01035097001, GSVIVG01018143001, GSVIVG01012898001, GSVIVG01024299001, GSVIVG01022014001, GSVIVG01001908001, GSVIVG01009863001, GSVIVG01031349001, GSVIVG01001308001, GSVIVG01023570001, GSVIVG01019259001, GSVIVG01022097001, GSVIVG01003653001, GSVIVG01024179001,
GSVIVG01036048001, GSVIVG01019014001, GSVIVG01029215001, GSVIVG01014631001, GSVIVG01008043001, GSVIVG01017826001, GSVIVG01023579001, GSVIVG01032795001, GSVIVG01018740001, GSVIVG01001658001, GSVIVG01032670001, GSVIVG01024469001, GSVIVG01004791001, GSVIVG01035096001, GSVIVG01021393001, GSVIVG01007191001, GSVIVG01001263001, GSVIVG01012531001, GSVIVG01007903001, GSVIVG01014240001, GSVIVG01035518001, GSVIVG01022867001, GSVIVG01033439001, GSVIVG01016617001, GSVIVG01033108001,
GSVIVG01027757001, GSVIVG01010300001, GSVIVG01024699001, GSVIVG01006796001, GSVIVG01034971001, GSVIVG01024303001, GSVIVG01026725001, GSVIVG01028462001, GSVIVG01007750001, GSVIVG01015381001, GSVIVG01027535001, GSVIVG01016889001, GSVIVG01038116001, GSVIVG01012857001, GSVIVG01023549001, GSVIVG01025765001, GSVIVG01010470001, GSVIVG01027000001, GSVIVG01010906001, GSVIVG01031917001, GSVIVG01036874001, GSVIVG01024341001, GSVIVG01022083001, GSVIVG01032611001, GSVIVG01009853001,
GSVIVG01035456001, GSVIVG01009709001, GSVIVG01032793001, GSVIVG01007818001, GSVIVG01025788001, GSVIVG01032406001, GSVIVG01008180001, GSVIVG01025755001, GSVIVG01007116001, GSVIVG01007814001, GSVIVG01035619001, GSVIVG01031920001, GSVIVG01024746001, GSVIVG01014369001, GSVIVG01035049001, GSVIVG01010027001, GSVIVG01013696001, GSVIVG01015924001, GSVIVG01008282001, GSVIVG01025041001, GSVIVG01025459001, GSVIVG01020065001, GSVIVG01030280001, GSVIVG01009621001, GSVIVG01001407001,
GSVIVG01015488001, GSVIVG01011768001, GSVIVG01011647001, GSVIVG01020824001, GSVIVG01029659001, GSVIVG01027564001, GSVIVG01026163001, GSVIVG01006730001, GSVIVG01003190001, GSVIVG01014629001, GSVIVG01031732001, GSVIVG01008803001, GSVIVG01030990001, GSVIVG01024482001, GSVIVG01011168001, GSVIVG01013494001, GSVIVG01015535001, GSVIVG01033462001, GSVIVG01011140001, GSVIVG01016751001, GSVIVG01030035001, GSVIVG01008603001, GSVIVG01005091001, GSVIVG01030482001, GSVIVG01021300001,
GSVIVG01026415001, GSVIVG01027422001, GSVIVG01018842001, GSVIVG01030182001, GSVIVG01019681001, GSVIVG01003322001, GSVIVG01013071001

Regulon: GSVIVG01011420001 targets
